Prephenate biosynthesis in Oceanobacillus zhaokaii

Class: Metabolic intermediate biosynthesis. Proteins placed by automatic annotation (unreviewed entries).

Sub-pathway: prephenate from chorismate
Step 1 of 1: chorismate mutase (EC 5.4.99.5). Genes: aroH (CUC15_10610, A0A345PH64)
  chorismate = prephenate [RHEA:13897]
